# Protein homeostasis > ubiquitin-proteasome system > ubiquitin-fold protein conjugation > ubiquitin conjugation (ubiquitylation) > ubiquitin receptor regulatory protein (DA1)

Organism: Allium sativum
Source: MapMan bin assignment (PLAZA 5.0)

Genes assigned to this bin (2):
- Asa2G00720
- Asa2G02641

Identifier: 19.2.2.1.6
Parent bin: Protein homeostasis > ubiquitin-proteasome system > ubiquitin-fold protein conjugation > ubiquitin conjugation (ubiquitylation)
